IRAK2 mediated activation of TAK1 complex

Organism: Canis familiaris
Source: Reactome R-CFA-937042

Inferred computationally, by protein orthology, from the curated human pathway; names of forms and residue numbers follow that pathway's proteins.

References, PMID: 17878161, 12140561, 16831874, 21606490

Part of: MyD88 cascade initiated on plasma membrane; MyD88:MAL(TIRAP) cascade initiated on plasma membrane

Steps in order:

(1) IRAK2 induces TRAF6 oligomerization
Inputs: 2 TRAF6 [cytosol] + TRAF6:p-IRAK2 [plasma membrane]
Outputs: p-IRAK2:oligo-TRAF6 [plasma membrane]
Where:
  TRAF6:p-IRAK2 = complex of TRAF6, p-IRAK2
  p-IRAK2: with phosphorylated residue
  p-IRAK2:oligo-TRAF6 = complex of 2 TRAF6, TRAF6:p-IRAK2
References, PMID: 17878161
Next: step 2

(2) Auto ubiquitination of oligo-TRAF6 bound to p-IRAK2
Inputs: p-IRAK2:oligo-TRAF6 [plasma membrane] + 9 ubiquitin [cytosol]
Outputs: p-IRAK2:K63-linked pUb oligo-TRAF6 [plasma membrane]
Enzyme or catalyst: p-IRAK2:oligo-TRAF6 [plasma membrane], ubiquitin-protein transferase activity (active unit: TRAF6) (EC 6.3.2.19)
Where:
  ubiquitin = any of RPS27A(1-76) homologue A0A8I3NUE4, UBA52(1-76) homologue A0A8I3PFZ3, RPS27A(1-76), UBA52(1-76)
  p-IRAK2:K63-linked pUb oligo-TRAF6 = complex of 3 K63polyUb-TRAF6, p-IRAK2
  K63polyUb-TRAF6: with ubiquitinylated lysine at 124
References, PMID: 17135271
Next: step 4, step 3

(3) Activated TRAF6 synthesizes unanchored polyubiquitin chains
Inputs: ubiquitin
Outputs: K63polyUb
Takes place in: cytosol
Enzyme or catalyst: p-IRAK2:K63-linked pUb oligo-TRAF6 [plasma membrane], ubiquitin-protein transferase activity (active unit: K63polyUb-TRAF6) (EC 6.3.2.19)
References, PMID: 19675569
Next: step 4

(4) Activated TRAF6:p-IRAK2 interacts with TAK1 complex
Inputs: 3 TAK1 complex [cytosol] + 3 K63polyUb [cytosol] + p-IRAK2:K63-linked pUb oligo-TRAF6 [plasma membrane]
Outputs: p-IRAK2:K63-linked pUb oligo-TRAF6:free K63 pUb:TAK1 complex [plasma membrane]
Where:
  TAK1 complex = complex of TAB1, MAP3K7, TAB2,TAB3
  TAB2,TAB3 = any of TAB2, TAB3
  p-IRAK2:K63-linked pUb oligo-TRAF6:free K63 pUb:TAK1 complex = complex of 3 TAK1 complex, 3 K63polyUb, p-IRAK2:K63-linked pUb oligo-TRAF6
References, PMID: 10882101, 15327770, 27164085, 19935683, 19675569
Next: step 5

(5) Auto phosphorylation of TAK1 bound to p-IRAK2:pUb oligo-TRAF6: free K63 pUb:TAB1:TAB2/TAB3
Inputs: 6 ATP [cytosol] + p-IRAK2:K63-linked pUb oligo-TRAF6:free K63 pUb:TAK1 complex [plasma membrane]
Outputs: p-IRAK2:K63-linked pUb oligo-TRAF6:free K63-linked pUb:p-TAK1complex [plasma membrane] + 6 ADP [cytosol]
Enzyme or catalyst: p-IRAK2:K63-linked pUb oligo-TRAF6:free K63 pUb:TAK1 complex [plasma membrane], MAP kinase kinase kinase kinase activity (active unit: MAP3K7) (EC 2.7.11)
Where:
  p-IRAK2:K63-linked pUb oligo-TRAF6:free K63-linked pUb:p-TAK1complex = complex of 3 TAB1, 3 K63polyUb, 3 phospho-MAP3K7 {O-phospho-L-threonine at 184, O-phospho-L-threonine at 187}, p-IRAK2:K63-linked pUb oligo-TRAF6, 3 TAB2,TAB3
References, PMID: 16260493, 11323434, 15327770, 10702308, 8638164, 14633987, 16289117, 10838074, 16186825
Leads on, in another pathway, to: Activated TAK1 phosphorylates MKK4/MKK7 (in JNK (c-Jun kinases) phosphorylation and activation mediated by activated human TAK1); activated human TAK1 phosphorylates MKK3/MKK6 (in activated TAK1 mediates p38 MAPK activation)

Participating genes (10): A0A8I3NUE4, A0A8I3PFZ3, IRAK2, MAP3K7, RPS27A, TAB1, TAB2, TAB3, TRAF6, UBA52